Glycerol degradation via glycerol kinase pathway in Oceanibaculum indicum P24

Class: Polyol metabolism. Proteins placed by automatic annotation (unreviewed entries).

Sub-pathway: sn-glycerol 3-phosphate from glycerol
Step 1 of 1: glycerol kinase (EC 2.7.1.30). Genes: glpK (P24_01961, K2JUT3)
  glycerol + ATP = sn-glycerol 3-phosphate + ADP + H(+) [RHEA:21644]
